Regulon: Carubv10011461m.g targets (part 4 of 4)
Species: Capsella rubella
Database: PlantRegMap
Method: promoter scan with the factor's binding motif, no further support

Genes with the motif in their promoter, continued:
Carubv10021362m.g, Carubv10021364m.g, Carubv10021365m.g, Carubv10021367m.g, Carubv10021368m.g, Carubv10021369m.g, Carubv10021371m.g, Carubv10021378m.g, Carubv10021381m.g, Carubv10021398m.g, Carubv10021404m.g, Carubv10021405m.g, Carubv10021425m.g, Carubv10021435m.g, Carubv10021442m.g, Carubv10021446m.g, Carubv10021451m.g, Carubv10021455m.g, Carubv10021458m.g, Carubv10021461m.g, Carubv10021464m.g, Carubv10021484m.g, Carubv10021487m.g, Carubv10021492m.g, Carubv10021494m.g,
Carubv10021500m.g, Carubv10021506m.g, Carubv10021511m.g, Carubv10021532m.g, Carubv10021542m.g, Carubv10021546m.g, Carubv10021547m.g, Carubv10021558m.g, Carubv10021565m.g, Carubv10021572m.g, Carubv10021578m.g, Carubv10021587m.g, Carubv10021588m.g, Carubv10021590m.g, Carubv10021593m.g, Carubv10021595m.g, Carubv10021602m.g, Carubv10021607m.g, Carubv10021620m.g, Carubv10021632m.g, Carubv10021649m.g, Carubv10021652m.g, Carubv10021665m.g, Carubv10021668m.g, Carubv10021684m.g,
Carubv10021690m.g, Carubv10021699m.g, Carubv10021700m.g, Carubv10021703m.g, Carubv10021706m.g, Carubv10021720m.g, Carubv10021724m.g, Carubv10021730m.g, Carubv10021733m.g, Carubv10021737m.g, Carubv10021742m.g, Carubv10021744m.g, Carubv10021749m.g, Carubv10021751m.g, Carubv10021763m.g, Carubv10021776m.g, Carubv10021777m.g, Carubv10021792m.g, Carubv10021795m.g, Carubv10021804m.g, Carubv10021807m.g, Carubv10021812m.g, Carubv10021826m.g, Carubv10021832m.g, Carubv10021835m.g,
Carubv10021844m.g, Carubv10021848m.g, Carubv10021852m.g, Carubv10021857m.g, Carubv10021862m.g, Carubv10021875m.g, Carubv10021876m.g, Carubv10021878m.g, Carubv10021881m.g, Carubv10021886m.g, Carubv10021903m.g, Carubv10021910m.g, Carubv10021911m.g, Carubv10021914m.g, Carubv10021917m.g, Carubv10021919m.g, Carubv10021923m.g, Carubv10021927m.g, Carubv10021931m.g, Carubv10021932m.g, Carubv10021933m.g, Carubv10021935m.g, Carubv10021940m.g, Carubv10021941m.g, Carubv10021946m.g,
Carubv10021948m.g, Carubv10021952m.g, Carubv10021955m.g, Carubv10021956m.g, Carubv10021988m.g, Carubv10021996m.g, Carubv10022009m.g, Carubv10022027m.g, Carubv10022033m.g, Carubv10022038m.g, Carubv10022045m.g, Carubv10022048m.g, Carubv10022052m.g, Carubv10022053m.g, Carubv10022056m.g, Carubv10022064m.g, Carubv10022074m.g, Carubv10022075m.g, Carubv10022086m.g, Carubv10022101m.g, Carubv10022110m.g, Carubv10022117m.g, Carubv10022120m.g, Carubv10022123m.g, Carubv10022139m.g,
Carubv10022145m.g, Carubv10022148m.g, Carubv10022151m.g, Carubv10022168m.g, Carubv10022175m.g, Carubv10022181m.g, Carubv10022186m.g, Carubv10022191m.g, Carubv10022197m.g, Carubv10022198m.g, Carubv10022202m.g, Carubv10022206m.g, Carubv10022223m.g, Carubv10022229m.g, Carubv10022235m.g, Carubv10022239m.g, Carubv10022245m.g, Carubv10022253m.g, Carubv10022273m.g, Carubv10022287m.g, Carubv10022293m.g, Carubv10022301m.g, Carubv10022317m.g, Carubv10022318m.g, Carubv10022334m.g,
Carubv10022339m.g, Carubv10022345m.g, Carubv10022348m.g, Carubv10022355m.g, Carubv10022365m.g, Carubv10022367m.g, Carubv10022372m.g, Carubv10022384m.g, Carubv10022385m.g, Carubv10022389m.g, Carubv10022399m.g, Carubv10022404m.g, Carubv10022414m.g, Carubv10022415m.g, Carubv10022419m.g, Carubv10022427m.g, Carubv10022441m.g, Carubv10022446m.g, Carubv10022453m.g, Carubv10022454m.g, Carubv10022459m.g, Carubv10022461m.g, Carubv10022462m.g, Carubv10022466m.g, Carubv10022469m.g,
Carubv10022488m.g, Carubv10022491m.g, Carubv10022497m.g, Carubv10022499m.g, Carubv10022500m.g, Carubv10022501m.g, Carubv10022502m.g, Carubv10022507m.g, Carubv10022509m.g, Carubv10022515m.g, Carubv10022523m.g, Carubv10022525m.g, Carubv10022528m.g, Carubv10022547m.g, Carubv10022553m.g, Carubv10022562m.g, Carubv10022569m.g, Carubv10022570m.g, Carubv10022574m.g, Carubv10022579m.g, Carubv10022581m.g, Carubv10022586m.g, Carubv10022600m.g, Carubv10022603m.g, Carubv10022614m.g,
Carubv10022615m.g, Carubv10022617m.g, Carubv10022620m.g, Carubv10022629m.g, Carubv10022633m.g, Carubv10022635m.g, Carubv10022640m.g, Carubv10022647m.g, Carubv10022651m.g, Carubv10022662m.g, Carubv10022669m.g, Carubv10022673m.g, Carubv10022676m.g, Carubv10022680m.g, Carubv10022684m.g, Carubv10022689m.g, Carubv10022693m.g, Carubv10022694m.g, Carubv10022697m.g, Carubv10022706m.g, Carubv10022714m.g, Carubv10022719m.g, Carubv10022721m.g, Carubv10022724m.g, Carubv10022726m.g,
Carubv10022732m.g, Carubv10022744m.g, Carubv10022756m.g, Carubv10022757m.g, Carubv10022759m.g, Carubv10022763m.g, Carubv10022769m.g, Carubv10022772m.g, Carubv10022773m.g, Carubv10022776m.g, Carubv10022778m.g, Carubv10022780m.g, Carubv10022781m.g, Carubv10022783m.g, Carubv10022789m.g, Carubv10022795m.g, Carubv10022802m.g, Carubv10022812m.g, Carubv10022820m.g, Carubv10022822m.g, Carubv10022828m.g, Carubv10022834m.g, Carubv10022841m.g, Carubv10022844m.g, Carubv10022847m.g,
Carubv10022862m.g, Carubv10022864m.g, Carubv10022866m.g, Carubv10022868m.g, Carubv10022870m.g, Carubv10022875m.g, Carubv10022879m.g, Carubv10022884m.g, Carubv10022885m.g, Carubv10022888m.g, Carubv10022892m.g, Carubv10022896m.g, Carubv10022904m.g, Carubv10022909m.g, Carubv10022917m.g, Carubv10022924m.g, Carubv10022931m.g, Carubv10022932m.g, Carubv10022938m.g, Carubv10022969m.g, Carubv10022977m.g, Carubv10022982m.g, Carubv10022984m.g, Carubv10022995m.g, Carubv10023027m.g,
Carubv10023030m.g, Carubv10023034m.g, Carubv10023039m.g, Carubv10023040m.g, Carubv10023041m.g, Carubv10023043m.g, Carubv10023053m.g, Carubv10023074m.g, Carubv10023077m.g, Carubv10023079m.g, Carubv10023091m.g, Carubv10023093m.g, Carubv10023099m.g, Carubv10023103m.g, Carubv10023104m.g, Carubv10023118m.g, Carubv10023122m.g, Carubv10023127m.g, Carubv10023134m.g, Carubv10023136m.g, Carubv10023142m.g, Carubv10023147m.g, Carubv10023154m.g, Carubv10023156m.g, Carubv10023160m.g,
Carubv10023164m.g, Carubv10023167m.g, Carubv10023168m.g, Carubv10023174m.g, Carubv10023175m.g, Carubv10023178m.g, Carubv10023181m.g, Carubv10023201m.g, Carubv10023208m.g, Carubv10023214m.g, Carubv10023221m.g, Carubv10023227m.g, Carubv10023228m.g, Carubv10023236m.g, Carubv10023238m.g, Carubv10023251m.g, Carubv10023264m.g, Carubv10023272m.g, Carubv10023287m.g, Carubv10023288m.g, Carubv10023290m.g, Carubv10023298m.g, Carubv10023300m.g, Carubv10023307m.g, Carubv10023317m.g,
Carubv10023319m.g, Carubv10023322m.g, Carubv10023331m.g, Carubv10023337m.g, Carubv10023358m.g, Carubv10023364m.g, Carubv10023370m.g, Carubv10023378m.g, Carubv10023380m.g, Carubv10023384m.g, Carubv10023401m.g, Carubv10023407m.g, Carubv10023414m.g, Carubv10023420m.g, Carubv10023421m.g, Carubv10023423m.g, Carubv10023432m.g, Carubv10023442m.g, Carubv10023458m.g, Carubv10023472m.g, Carubv10023475m.g, Carubv10023476m.g, Carubv10023498m.g, Carubv10023513m.g, Carubv10023526m.g,
Carubv10023529m.g, Carubv10023532m.g, Carubv10023543m.g, Carubv10023550m.g, Carubv10023553m.g, Carubv10023565m.g, Carubv10023566m.g, Carubv10023574m.g, Carubv10023576m.g, Carubv10023577m.g, Carubv10023578m.g, Carubv10023589m.g, Carubv10023591m.g, Carubv10023592m.g, Carubv10023597m.g, Carubv10023598m.g, Carubv10023601m.g, Carubv10023602m.g, Carubv10023617m.g, Carubv10023632m.g, Carubv10023633m.g, Carubv10023639m.g, Carubv10023641m.g, Carubv10023644m.g, Carubv10023645m.g,
Carubv10023651m.g, Carubv10023664m.g, Carubv10023665m.g, Carubv10023674m.g, Carubv10023676m.g, Carubv10023688m.g, Carubv10023691m.g, Carubv10023711m.g, Carubv10023713m.g, Carubv10023716m.g, Carubv10023718m.g, Carubv10023724m.g, Carubv10023725m.g, Carubv10023732m.g, Carubv10023735m.g, Carubv10023752m.g, Carubv10023753m.g, Carubv10023758m.g, Carubv10023769m.g, Carubv10023778m.g, Carubv10023779m.g, Carubv10023780m.g, Carubv10023781m.g, Carubv10023783m.g, Carubv10023794m.g,
Carubv10023796m.g, Carubv10023820m.g, Carubv10023822m.g, Carubv10023829m.g, Carubv10023830m.g, Carubv10023831m.g, Carubv10023844m.g, Carubv10023852m.g, Carubv10023854m.g, Carubv10023855m.g, Carubv10023865m.g, Carubv10023866m.g, Carubv10023878m.g, Carubv10023887m.g, Carubv10023888m.g, Carubv10023890m.g, Carubv10023896m.g, Carubv10023900m.g, Carubv10023901m.g, Carubv10023904m.g, Carubv10023911m.g, Carubv10023914m.g, Carubv10023915m.g, Carubv10023917m.g, Carubv10023927m.g,
Carubv10023928m.g, Carubv10023934m.g, Carubv10023936m.g, Carubv10023937m.g, Carubv10023952m.g, Carubv10023955m.g, Carubv10023959m.g, Carubv10023960m.g, Carubv10023984m.g, Carubv10023993m.g, Carubv10024001m.g, Carubv10024004m.g, Carubv10024012m.g, Carubv10024013m.g, Carubv10024026m.g, Carubv10024028m.g, Carubv10024039m.g, Carubv10024041m.g, Carubv10024046m.g, Carubv10024048m.g, Carubv10024049m.g, Carubv10024054m.g, Carubv10024055m.g, Carubv10024082m.g, Carubv10024083m.g,
Carubv10024084m.g, Carubv10024091m.g, Carubv10024102m.g, Carubv10024117m.g, Carubv10024127m.g, Carubv10024135m.g, Carubv10024142m.g, Carubv10024145m.g, Carubv10024146m.g, Carubv10024147m.g, Carubv10024149m.g, Carubv10024150m.g, Carubv10024158m.g, Carubv10024159m.g, Carubv10024162m.g, Carubv10024164m.g, Carubv10024172m.g, Carubv10024180m.g, Carubv10024182m.g, Carubv10024184m.g, Carubv10024187m.g, Carubv10024196m.g, Carubv10024197m.g, Carubv10024199m.g, Carubv10024200m.g,
Carubv10024208m.g, Carubv10024209m.g, Carubv10024211m.g, Carubv10024215m.g, Carubv10024224m.g, Carubv10024227m.g, Carubv10024230m.g, Carubv10024233m.g, Carubv10024234m.g, Carubv10024247m.g, Carubv10024248m.g, Carubv10024253m.g, Carubv10024255m.g, Carubv10024275m.g, Carubv10024277m.g, Carubv10024284m.g, Carubv10024299m.g, Carubv10024309m.g, Carubv10024316m.g, Carubv10024323m.g, Carubv10024344m.g, Carubv10024345m.g, Carubv10024353m.g, Carubv10024359m.g, Carubv10024364m.g,
Carubv10024369m.g, Carubv10024372m.g, Carubv10024377m.g, Carubv10024392m.g, Carubv10024404m.g, Carubv10024406m.g, Carubv10024415m.g, Carubv10024416m.g, Carubv10024417m.g, Carubv10024418m.g, Carubv10024424m.g, Carubv10024433m.g, Carubv10024440m.g, Carubv10024445m.g, Carubv10024447m.g, Carubv10024452m.g, Carubv10024479m.g, Carubv10024485m.g, Carubv10024496m.g, Carubv10024498m.g, Carubv10024504m.g, Carubv10024506m.g, Carubv10024512m.g, Carubv10024518m.g, Carubv10024520m.g,
Carubv10024523m.g, Carubv10024526m.g, Carubv10024542m.g, Carubv10024546m.g, Carubv10024558m.g, Carubv10024560m.g, Carubv10024570m.g, Carubv10024577m.g, Carubv10024587m.g, Carubv10024590m.g, Carubv10024597m.g, Carubv10024598m.g, Carubv10024609m.g, Carubv10024621m.g, Carubv10024624m.g, Carubv10024625m.g, Carubv10024627m.g, Carubv10024637m.g, Carubv10024639m.g, Carubv10024640m.g, Carubv10024650m.g, Carubv10024660m.g, Carubv10024669m.g, Carubv10024676m.g, Carubv10024677m.g,
Carubv10024691m.g, Carubv10024695m.g, Carubv10024697m.g, Carubv10024713m.g, Carubv10024719m.g, Carubv10024730m.g, Carubv10024731m.g, Carubv10024735m.g, Carubv10024738m.g, Carubv10024749m.g, Carubv10024751m.g, Carubv10024758m.g, Carubv10024765m.g, Carubv10024766m.g, Carubv10024779m.g, Carubv10024785m.g, Carubv10024787m.g, Carubv10024795m.g, Carubv10024797m.g, Carubv10024798m.g, Carubv10024812m.g, Carubv10024817m.g, Carubv10024829m.g, Carubv10024830m.g, Carubv10024833m.g,
Carubv10024840m.g, Carubv10024868m.g, Carubv10024878m.g, Carubv10024891m.g, Carubv10024894m.g, Carubv10024908m.g, Carubv10024914m.g, Carubv10024916m.g, Carubv10024917m.g, Carubv10024918m.g, Carubv10024926m.g, Carubv10024930m.g, Carubv10024936m.g, Carubv10024942m.g, Carubv10024947m.g, Carubv10024950m.g, Carubv10024951m.g, Carubv10024952m.g, Carubv10024959m.g, Carubv10024960m.g, Carubv10024962m.g, Carubv10024981m.g, Carubv10024982m.g, Carubv10024983m.g, Carubv10024988m.g,
Carubv10024995m.g, Carubv10025004m.g, Carubv10025005m.g, Carubv10025008m.g, Carubv10025019m.g, Carubv10025026m.g, Carubv10025028m.g, Carubv10025045m.g, Carubv10025053m.g, Carubv10025054m.g, Carubv10025057m.g, Carubv10025063m.g, Carubv10025066m.g, Carubv10025078m.g, Carubv10025089m.g, Carubv10025090m.g, Carubv10025093m.g, Carubv10025094m.g, Carubv10025098m.g, Carubv10025102m.g, Carubv10025104m.g, Carubv10025112m.g, Carubv10025115m.g, Carubv10025117m.g, Carubv10025118m.g,
Carubv10025120m.g, Carubv10025124m.g, Carubv10025131m.g, Carubv10025136m.g, Carubv10025137m.g, Carubv10025138m.g, Carubv10025140m.g, Carubv10025144m.g, Carubv10025162m.g, Carubv10025166m.g, Carubv10025184m.g, Carubv10025185m.g, Carubv10025186m.g, Carubv10025188m.g, Carubv10025192m.g, Carubv10025193m.g, Carubv10025195m.g, Carubv10025198m.g, Carubv10025205m.g, Carubv10025207m.g, Carubv10025213m.g, Carubv10025219m.g, Carubv10025227m.g, Carubv10025229m.g, Carubv10025237m.g,
Carubv10025238m.g, Carubv10025239m.g, Carubv10025249m.g, Carubv10025253m.g, Carubv10025254m.g, Carubv10025257m.g, Carubv10025259m.g, Carubv10025260m.g, Carubv10025263m.g, Carubv10025274m.g, Carubv10025277m.g, Carubv10025278m.g, Carubv10025297m.g, Carubv10025314m.g, Carubv10025320m.g, Carubv10025321m.g, Carubv10025322m.g, Carubv10025336m.g, Carubv10025340m.g, Carubv10025347m.g, Carubv10025351m.g, Carubv10025355m.g, Carubv10025358m.g, Carubv10025359m.g, Carubv10025380m.g,
Carubv10025383m.g, Carubv10025396m.g, Carubv10025400m.g, Carubv10025410m.g, Carubv10025424m.g, Carubv10025428m.g, Carubv10025433m.g, Carubv10025434m.g, Carubv10025435m.g, Carubv10025439m.g, Carubv10025441m.g, Carubv10025442m.g, Carubv10025444m.g, Carubv10025445m.g, Carubv10025450m.g, Carubv10025456m.g, Carubv10025458m.g, Carubv10025466m.g, Carubv10025468m.g, Carubv10025469m.g, Carubv10025478m.g, Carubv10025479m.g, Carubv10025481m.g, Carubv10025484m.g, Carubv10025487m.g,
Carubv10025492m.g, Carubv10025497m.g, Carubv10025498m.g, Carubv10025500m.g, Carubv10025508m.g, Carubv10025514m.g, Carubv10025517m.g, Carubv10025519m.g, Carubv10025521m.g, Carubv10025525m.g, Carubv10025531m.g, Carubv10025533m.g, Carubv10025534m.g, Carubv10025535m.g, Carubv10025537m.g, Carubv10025538m.g, Carubv10025548m.g, Carubv10025552m.g, Carubv10025558m.g, Carubv10025568m.g, Carubv10025569m.g, Carubv10025572m.g, Carubv10025573m.g, Carubv10025582m.g, Carubv10025591m.g,
Carubv10025594m.g, Carubv10025601m.g, Carubv10025604m.g, Carubv10025615m.g, Carubv10025619m.g, Carubv10025620m.g, Carubv10025621m.g, Carubv10025634m.g, Carubv10025642m.g, Carubv10025644m.g, Carubv10025656m.g, Carubv10025658m.g, Carubv10025663m.g, Carubv10025667m.g, Carubv10025669m.g, Carubv10025681m.g, Carubv10025683m.g, Carubv10025685m.g, Carubv10025690m.g, Carubv10025694m.g, Carubv10025697m.g, Carubv10025723m.g, Carubv10025737m.g, Carubv10025748m.g, Carubv10025751m.g,
Carubv10025752m.g, Carubv10025755m.g, Carubv10025756m.g, Carubv10025759m.g, Carubv10025760m.g, Carubv10025768m.g, Carubv10025771m.g, Carubv10025778m.g, Carubv10025779m.g, Carubv10025781m.g, Carubv10025783m.g, Carubv10025785m.g, Carubv10025797m.g, Carubv10025800m.g, Carubv10025809m.g, Carubv10025811m.g, Carubv10025814m.g, Carubv10025817m.g, Carubv10025821m.g, Carubv10025825m.g, Carubv10025827m.g, Carubv10025843m.g, Carubv10025861m.g, Carubv10025877m.g, Carubv10025879m.g,
Carubv10025889m.g, Carubv10025891m.g, Carubv10025893m.g, Carubv10025894m.g, Carubv10025898m.g, Carubv10025906m.g, Carubv10025912m.g, Carubv10025913m.g, Carubv10025914m.g, Carubv10025916m.g, Carubv10025921m.g, Carubv10025930m.g, Carubv10025932m.g, Carubv10025941m.g, Carubv10025944m.g, Carubv10025953m.g, Carubv10025955m.g, Carubv10025957m.g, Carubv10025959m.g, Carubv10025963m.g, Carubv10025978m.g, Carubv10025979m.g, Carubv10025981m.g, Carubv10025990m.g, Carubv10025997m.g,
Carubv10026001m.g, Carubv10026014m.g, Carubv10026017m.g, Carubv10026018m.g, Carubv10026024m.g, Carubv10026029m.g, Carubv10026033m.g, Carubv10026035m.g, Carubv10026038m.g, Carubv10026044m.g, Carubv10026048m.g, Carubv10026049m.g, Carubv10026064m.g, Carubv10026077m.g, Carubv10026081m.g, Carubv10026083m.g, Carubv10026096m.g, Carubv10026101m.g, Carubv10026112m.g, Carubv10026117m.g, Carubv10026127m.g, Carubv10026128m.g, Carubv10026135m.g, Carubv10026138m.g, Carubv10026140m.g,
Carubv10026142m.g, Carubv10026147m.g, Carubv10026148m.g, Carubv10026162m.g, Carubv10026163m.g, Carubv10026170m.g, Carubv10026172m.g, Carubv10026173m.g, Carubv10026177m.g, Carubv10026182m.g, Carubv10026188m.g, Carubv10026189m.g, Carubv10026190m.g, Carubv10026195m.g, Carubv10026206m.g, Carubv10026210m.g, Carubv10026217m.g, Carubv10026219m.g, Carubv10026224m.g, Carubv10026226m.g, Carubv10026227m.g, Carubv10026228m.g, Carubv10026239m.g, Carubv10026243m.g, Carubv10026253m.g,
Carubv10026255m.g, Carubv10026260m.g, Carubv10026263m.g, Carubv10026268m.g, Carubv10026270m.g, Carubv10026275m.g, Carubv10026289m.g, Carubv10026291m.g, Carubv10026295m.g, Carubv10026296m.g, Carubv10026297m.g, Carubv10026299m.g, Carubv10026313m.g, Carubv10026315m.g, Carubv10026317m.g, Carubv10026329m.g, Carubv10026336m.g, Carubv10026338m.g, Carubv10026341m.g, Carubv10026351m.g, Carubv10026355m.g, Carubv10026363m.g, Carubv10026364m.g, Carubv10026373m.g, Carubv10026381m.g,
Carubv10026384m.g, Carubv10026391m.g, Carubv10026397m.g, Carubv10026404m.g, Carubv10026409m.g, Carubv10026413m.g, Carubv10026416m.g, Carubv10026425m.g, Carubv10026427m.g, Carubv10026429m.g, Carubv10026435m.g, Carubv10026455m.g, Carubv10026457m.g, Carubv10026461m.g, Carubv10026463m.g, Carubv10026465m.g, Carubv10026469m.g, Carubv10026470m.g, Carubv10026483m.g, Carubv10026485m.g, Carubv10026487m.g, Carubv10026490m.g, Carubv10026504m.g, Carubv10026534m.g, Carubv10026538m.g,
Carubv10026545m.g, Carubv10026559m.g, Carubv10026562m.g, Carubv10026572m.g, Carubv10026574m.g, Carubv10026576m.g, Carubv10026585m.g, Carubv10026588m.g, Carubv10026590m.g, Carubv10026602m.g, Carubv10026606m.g, Carubv10026609m.g, Carubv10026612m.g, Carubv10026616m.g, Carubv10026622m.g, Carubv10026626m.g, Carubv10026630m.g, Carubv10026631m.g, Carubv10026636m.g, Carubv10026651m.g, Carubv10026652m.g, Carubv10026670m.g, Carubv10026671m.g, Carubv10026673m.g, Carubv10026682m.g,
Carubv10026690m.g, Carubv10026696m.g, Carubv10026701m.g, Carubv10026705m.g, Carubv10026710m.g, Carubv10026712m.g, Carubv10026716m.g, Carubv10026717m.g, Carubv10026719m.g, Carubv10026723m.g, Carubv10026734m.g, Carubv10026736m.g, Carubv10026751m.g, Carubv10026756m.g, Carubv10026758m.g, Carubv10026767m.g, Carubv10026770m.g, Carubv10026780m.g, Carubv10026786m.g, Carubv10026788m.g, Carubv10026795m.g, Carubv10026806m.g, Carubv10026813m.g, Carubv10026823m.g, Carubv10026826m.g,
Carubv10026830m.g, Carubv10026831m.g, Carubv10026835m.g, Carubv10026836m.g, Carubv10026837m.g, Carubv10026839m.g, Carubv10026845m.g, Carubv10026851m.g, Carubv10026856m.g, Carubv10026858m.g, Carubv10026864m.g, Carubv10026874m.g, Carubv10026875m.g, Carubv10026877m.g, Carubv10026882m.g, Carubv10026893m.g, Carubv10026896m.g, Carubv10026903m.g, Carubv10026904m.g, Carubv10026907m.g, Carubv10026909m.g, Carubv10026910m.g, Carubv10026922m.g, Carubv10026930m.g, Carubv10026938m.g,
Carubv10026940m.g, Carubv10026945m.g, Carubv10026957m.g, Carubv10026963m.g, Carubv10026970m.g, Carubv10026976m.g, Carubv10026980m.g, Carubv10026981m.g, Carubv10026984m.g, Carubv10026989m.g, Carubv10026991m.g, Carubv10027000m.g, Carubv10027001m.g, Carubv10027022m.g, Carubv10027023m.g, Carubv10027028m.g, Carubv10027033m.g, Carubv10027041m.g, Carubv10027057m.g, Carubv10027064m.g, Carubv10027066m.g, Carubv10027067m.g, Carubv10027073m.g, Carubv10027077m.g, Carubv10027082m.g,
Carubv10027091m.g, Carubv10027093m.g, Carubv10027095m.g, Carubv10027097m.g, Carubv10027109m.g, Carubv10027113m.g, Carubv10027121m.g, Carubv10027132m.g, Carubv10027137m.g, Carubv10027139m.g, Carubv10027142m.g, Carubv10027149m.g, Carubv10027151m.g, Carubv10027153m.g, Carubv10027154m.g, Carubv10027158m.g, Carubv10027159m.g, Carubv10027160m.g, Carubv10027165m.g, Carubv10027181m.g, Carubv10027198m.g, Carubv10027203m.g, Carubv10027207m.g, Carubv10027216m.g, Carubv10027218m.g,
Carubv10027219m.g, Carubv10027225m.g, Carubv10027227m.g, Carubv10027228m.g, Carubv10027231m.g, Carubv10027232m.g, Carubv10027237m.g, Carubv10027249m.g, Carubv10027250m.g, Carubv10027258m.g, Carubv10027260m.g, Carubv10027263m.g, Carubv10027264m.g, Carubv10027265m.g, Carubv10027297m.g, Carubv10027300m.g, Carubv10027313m.g, Carubv10027317m.g, Carubv10027319m.g, Carubv10027320m.g, Carubv10027324m.g, Carubv10027330m.g, Carubv10027338m.g, Carubv10027340m.g, Carubv10027341m.g,
Carubv10027359m.g, Carubv10027363m.g, Carubv10027371m.g, Carubv10027374m.g, Carubv10027399m.g, Carubv10027410m.g, Carubv10027411m.g, Carubv10027424m.g, Carubv10027426m.g, Carubv10027435m.g, Carubv10027447m.g, Carubv10027449m.g, Carubv10027450m.g, Carubv10027467m.g, Carubv10027471m.g, Carubv10027474m.g, Carubv10027480m.g, Carubv10027483m.g, Carubv10027490m.g, Carubv10027495m.g, Carubv10027497m.g, Carubv10027499m.g, Carubv10027509m.g, Carubv10027510m.g, Carubv10027520m.g,
Carubv10027521m.g, Carubv10027524m.g, Carubv10027550m.g, Carubv10027552m.g, Carubv10027562m.g, Carubv10027582m.g, Carubv10027585m.g, Carubv10027587m.g, Carubv10027588m.g, Carubv10027602m.g, Carubv10027606m.g, Carubv10027608m.g, Carubv10027609m.g, Carubv10027611m.g, Carubv10027613m.g, Carubv10027627m.g, Carubv10027644m.g, Carubv10027653m.g, Carubv10027680m.g, Carubv10027693m.g, Carubv10027695m.g, Carubv10027703m.g, Carubv10027711m.g, Carubv10027713m.g, Carubv10027716m.g,
Carubv10027718m.g, Carubv10027733m.g, Carubv10027734m.g, Carubv10027735m.g, Carubv10027736m.g, Carubv10027751m.g, Carubv10027752m.g, Carubv10027754m.g, Carubv10027755m.g, Carubv10027760m.g, Carubv10027775m.g, Carubv10027780m.g, Carubv10027785m.g, Carubv10027787m.g, Carubv10027791m.g, Carubv10027794m.g, Carubv10027798m.g, Carubv10027810m.g, Carubv10027811m.g, Carubv10027824m.g, Carubv10027826m.g, Carubv10027829m.g, Carubv10027840m.g, Carubv10027850m.g, Carubv10027858m.g,
Carubv10027863m.g, Carubv10027871m.g, Carubv10027877m.g, Carubv10027878m.g, Carubv10027879m.g, Carubv10027885m.g, Carubv10027889m.g, Carubv10027891m.g, Carubv10027896m.g, Carubv10027899m.g, Carubv10027906m.g, Carubv10027907m.g, Carubv10027913m.g, Carubv10027914m.g, Carubv10027915m.g, Carubv10027925m.g, Carubv10027933m.g, Carubv10027945m.g, Carubv10027950m.g, Carubv10027957m.g, Carubv10027958m.g, Carubv10027960m.g, Carubv10027964m.g, Carubv10027974m.g, Carubv10027975m.g,
Carubv10027977m.g, Carubv10027982m.g, Carubv10027983m.g, Carubv10027987m.g, Carubv10027988m.g, Carubv10027989m.g, Carubv10027992m.g, Carubv10027993m.g, Carubv10027999m.g, Carubv10028009m.g, Carubv10028018m.g, Carubv10028020m.g, Carubv10028030m.g, Carubv10028035m.g, Carubv10028066m.g, Carubv10028068m.g, Carubv10028071m.g, Carubv10028075m.g, Carubv10028079m.g, Carubv10028087m.g, Carubv10028096m.g, Carubv10028097m.g, Carubv10028103m.g, Carubv10028111m.g, Carubv10028112m.g,
Carubv10028127m.g, Carubv10028133m.g, Carubv10028134m.g, Carubv10028145m.g, Carubv10028149m.g, Carubv10028150m.g, Carubv10028165m.g, Carubv10028176m.g, Carubv10028180m.g, Carubv10028182m.g, Carubv10028188m.g, Carubv10028202m.g, Carubv10028204m.g, Carubv10028206m.g, Carubv10028208m.g, Carubv10028209m.g, Carubv10028212m.g, Carubv10028215m.g, Carubv10028227m.g, Carubv10028240m.g, Carubv10028249m.g, Carubv10028251m.g, Carubv10028252m.g, Carubv10028260m.g, Carubv10028261m.g,
Carubv10028262m.g, Carubv10028270m.g, Carubv10028272m.g, Carubv10028273m.g, Carubv10028275m.g, Carubv10028277m.g, Carubv10028280m.g, Carubv10028288m.g, Carubv10028289m.g, Carubv10028294m.g, Carubv10028310m.g, Carubv10028312m.g, Carubv10028313m.g, Carubv10028314m.g, Carubv10028318m.g, Carubv10028325m.g, Carubv10028327m.g, Carubv10028331m.g, Carubv10028335m.g, Carubv10028336m.g, Carubv10028343m.g, Carubv10028352m.g, Carubv10028356m.g, Carubv10028362m.g, Carubv10028367m.g,
Carubv10028374m.g, Carubv10028378m.g, Carubv10028379m.g, Carubv10028382m.g, Carubv10028395m.g, Carubv10028396m.g, Carubv10028399m.g, Carubv10028407m.g, Carubv10028408m.g, Carubv10028418m.g, Carubv10028428m.g, Carubv10028430m.g, Carubv10028433m.g, Carubv10028434m.g, Carubv10028435m.g, Carubv10028436m.g, Carubv10028440m.g, Carubv10028454m.g, Carubv10028458m.g, Carubv10028460m.g, Carubv10028462m.g, Carubv10028468m.g, Carubv10028482m.g, Carubv10028484m.g, Carubv10028485m.g,
Carubv10028486m.g, Carubv10028489m.g, Carubv10028495m.g, Carubv10028512m.g, Carubv10028514m.g, Carubv10028524m.g, Carubv10028526m.g, Carubv10028536m.g, Carubv10028543m.g, Carubv10028546m.g, Carubv10028548m.g, Carubv10028550m.g, Carubv10028554m.g, Carubv10028558m.g, Carubv10028570m.g, Carubv10028571m.g, Carubv10028575m.g, Carubv10028579m.g, Carubv10028580m.g, Carubv10028588m.g, Carubv10028599m.g, Carubv10028601m.g, Carubv10028602m.g, Carubv10028613m.g, Carubv10028621m.g,
Carubv10028624m.g, Carubv10028625m.g, Carubv10028637m.g, Carubv10028639m.g, Carubv10028642m.g, Carubv10028644m.g, Carubv10028652m.g, Carubv10028653m.g, Carubv10028656m.g, Carubv10028657m.g, Carubv10028660m.g, Carubv10028661m.g, Carubv10028664m.g, Carubv10028666m.g, Carubv10028671m.g, Carubv10028678m.g, Carubv10028702m.g
